Glycine biosynthesis in Mangrovactinospora gilvigrisea

Class: Amino-acid biosynthesis. Proteins placed by automatic annotation (unreviewed entries).

Sub-pathway: glycine from L-serine
Step 1 of 1: glycine hydroxymethyltransferase (EC 2.1.2.1). Genes: glyA (BIV57_14575, A0A1J7BDU8)
  (6R)-5,10-methylene-5,6,7,8-tetrahydrofolate + glycine + H2O = (6S)-5,6,7,8-tetrahydrofolate + L-serine [RHEA:15481]
